Valine, leucine and isoleucine degradation in Burkholderia sp. (strain 383)
Subsystem of Path2Models BMID000000141402, a genome-scale metabolic model of Burkholderia sp. (strain 383). It holds 34 reactions and 97 genes.
The model assigns no subsystems; reactions are grouped by the KEGG pathway of their KEGG reaction, so a group may be only a fragment of its pathway. Arrows are two-way because the pipeline did not curate directions.

- acetoacetate + succinyl-CoA(5-) <=> acetoacetyl-CoA(4-) + succinate(2-) in the intracellular. succinyl-CoA:acetoacetate CoA-transferase (EC 2.8.3.5), encoded by Bcep18194_A4610 or Bcep18194_A4611. KEGG R00410.
- CoA + acetoacetyl-CoA(4-) <=> 2 acetyl-CoA(4-) in the intracellular. Acetyl-CoA:acetyl-CoA C-acetyltransferase (EC 2.3.1.16, 2.3.1.9), encoded by Bcep18194_A3629 or Bcep18194_A5080 or Bcep18194_A5091 or Bcep18194_A5205 or Bcep18194_A6102 or Bcep18194_B0263 or Bcep18194_B1439 or Bcep18194_C6652 or Bcep18194_C6802 or Bcep18194_C6874 or Bcep18194_C7118 or Bcep18194_C7151 or Bcep18194_C7185 or Bcep18194_C7332. KEGG R00238.
- acetoacetate + acetyl-CoA(4-) <=> (3S)-3-hydroxy-3-methylglutaryl-CoA(5-) in the intracellular. (S)-3-hydroxy-3-methylglutaryl-CoA acetoacetate-lyase (acetyl-CoA-forming) (EC 4.1.3.4), encoded by Bcep18194_A4853 or Bcep18194_A6309 or Bcep18194_C6961 or MetaCyc_GHLS_1717_MONOMER or MetaCyc_GHLS_3198_MONOMER or MetaCyc_GHLS_7045_MONOMER. KEGG R01360.
- H2O + 3-methylglutaconyl-CoA <=> (3S)-3-hydroxy-3-methylglutaryl-CoA(5-) in the intracellular. (S)-3-Hydroxy-3-methylglutaryl-CoA hydro-lyase (trans-3-methylglutaconyl-CoA-forming) (EC 4.2.1.18), encoded by Bcep18194_B0425 or Bcep18194_B1319 or MetaCyc_GHLS_3843_MONOMER. KEGG R02085.
- CoA + 2-methylacetoacetyl-CoA(4-) <=> acetyl-CoA(4-) + propionyl-CoA(4-) in the intracellular. acetyl-CoA:propanoyl-CoA 2-C-acetyltransferase (EC 2.3.1.16, 2.3.1.9), encoded by Bcep18194_A6046 or Bcep18194_B1445 or Bcep18194_B3098 or Bcep18194_C7559. KEGG R00927.
- CoA + NAD(+) + (S)-methylmalonate semialdehyde <=> NADH(2-) + CO(2) + propionyl-CoA(4-) in the intracellular. (S)-Methylmalonate semialdehyde:NAD+ oxidoreductase (CoA-propanoylating) (EC 1.2.1.27), encoded by Bcep18194_A4576 or Bcep18194_B0716 or Bcep18194_B1697 or Bcep18194_B2033. KEGG R00935.
- 2 H(+) + (S)-3-methyl-2-oxovalerate + Thiamine diphosphate <=> CO(2) + 2-Methyl-1-hydroxybutyl-TPP in the intracellular. R07603 (EC 1.2.4.4), encoded by Bcep18194_A4360 or Bcep18194_A4361 or Bcep18194_A4362 or Bcep18194_A4363 or Bcep18194_A4651 or Bcep18194_A5441. KEGG R07603.
- H(+) + [Dihydrolipoyllysine-residue (2-methylpropanoyl)transferase] S-(2-methylbutanoyl)dihydrolipoyllysine + Thiamine diphosphate <=> 2-Methyl-1-hydroxybutyl-TPP + Enzyme N6-(lipoyl)lysine in the intracellular. R07604 (EC 1.2.4.4), encoded by Bcep18194_A4360 or Bcep18194_A4361 or Bcep18194_A4362 or Bcep18194_A4363 or Bcep18194_A4651 or Bcep18194_A5441. KEGG R07604.
- H(+) + NADH(2-) + Enzyme N6-(lipoyl)lysine <=> dihydrolipoylprotein + NAD(+) in the intracellular. enzyme N6-(dihydrolipoyl)lysine:NAD+ oxidoreductase (EC 1.8.1.4), encoded by Bcep18194_A4363 or Bcep18194_A4651 or Bcep18194_A5441 or Bcep18194_A4649 or Bcep18194_A4650 or Bcep18194_A4360 or Bcep18194_A4361 or Bcep18194_A4362 or Bcep18194_A5138 or Bcep18194_A5139 or Bcep18194_A5140 or Bcep18194_A5442 or Bcep18194_A5443 or Bcep18194_B1007 or Bcep18194_B1009. KEGG R07618.
- dihydrolipoylprotein + 2-methylbutanoyl-CoA <=> CoA + [Dihydrolipoyllysine-residue (2-methylpropanoyl)transferase] S-(2-methylbutanoyl)dihydrolipoyllysine in the intracellular. (S)-2-methylbutanoyl-CoA:enzyme N6-(dihydrolipoyl)lysine S-(2-methylbutanoyl)transferase (EC 2.3.1.168), encoded by Bcep18194_A4362 or Bcep18194_A4360 or Bcep18194_A4361 or Bcep18194_A4363 or Bcep18194_A4651 or Bcep18194_A5441. KEGG R03174.
- dihydrolipoylprotein + isobutyryl-CoA <=> CoA + [Dihydrolipoyllysine-residue (2-methylpropanoyl)transferase] S-(2-methylpropanoyl)dihydrolipoyllysine in the intracellular. 2-methylpropanoyl-CoA:enzyme N6-(dihydrolipoyl)lysine S-(2-methylpropanoyl)transferase (EC 2.3.1.168), encoded by Bcep18194_A4362. KEGG R02662.
- H(+) + [Dihydrolipoyllysine-residue (2-methylpropanoyl)transferase] S-(2-methylpropanoyl)dihydrolipoyllysine + Thiamine diphosphate <=> 2-Methyl-1-hydroxypropyl-TPP + Enzyme N6-(lipoyl)lysine in the intracellular. R07600 (EC 1.2.4.4), encoded by Bcep18194_A4360 or Bcep18194_A4361. KEGG R07600.
- 2 H(+) + 3-methyl-2-oxobutanoate + Thiamine diphosphate <=> CO(2) + 2-Methyl-1-hydroxypropyl-TPP in the intracellular. R07599 (EC 1.2.4.4), encoded by Bcep18194_A4360 or Bcep18194_A4361. KEGG R07599.
- 2 H(+) + 4-methyl-2-oxopentanoate + Thiamine diphosphate <=> CO(2) + 3-Methyl-1-hydroxybutyl-TPP in the intracellular. R07601 (EC 1.2.4.4), encoded by Bcep18194_A4360 or Bcep18194_A4361. KEGG R07601.
- H(+) + [Dihydrolipoyllysine-residue (2-methylpropanoyl)transferase] S-(3-methylbutanoyl)dihydrolipoyllysine + Thiamine diphosphate <=> 3-Methyl-1-hydroxybutyl-TPP + Enzyme N6-(lipoyl)lysine in the intracellular. R07602 (EC 1.2.4.4), encoded by Bcep18194_A4360 or Bcep18194_A4361. KEGG R07602.
- dihydrolipoylprotein + isovaleryl-CoA <=> CoA + [Dihydrolipoyllysine-residue (2-methylpropanoyl)transferase] S-(3-methylbutanoyl)dihydrolipoyllysine in the intracellular. 3-methylbutanoyl-CoA:enzyme N6-(dihydrolipoyl)lysine S-(3-methylbutanoyl)transferase (EC 2.3.1.168), encoded by Bcep18194_A4362. KEGG R04097.
- 3-hydroxy-2-isobutyrate + NAD(+) <=> H(+) + NADH(2-) + (S)-methylmalonate semialdehyde in the intracellular. 3-Hydroxy-2-methylpropanoate:NAD+ oxidoreductase (EC 1.1.1.31, 1.1.1.35), encoded by Bcep18194_C7186 or Bcep18194_A3406 or Bcep18194_A5291 or Bcep18194_B0478 or Bcep18194_B0717 or Bcep18194_B1214 or Bcep18194_B2034 or Bcep18194_B2531 or Bcep18194_C7141 or MetaCyc_GHLS_3896_MONOMER or MetaCyc_GHLS_4136_MONOMER or MetaCyc_GHLS_4633_MONOMER or MetaCyc_GHLS_5453_MONOMER or MetaCyc_GHLS_5952_MONOMER or MetaCyc_GHLS_231_MONOMER or MetaCyc_GHLS_2158_MONOMER or MetaCyc_GHLS_7225_MONOMER. KEGG R05066.
- H2O + NAD(+) + (S)-methylmalonate semialdehyde <=> 2 H(+) + NADH(2-) + methylmalonate(2-) in the intracellular. (S)-Methylmalonate semialdehyde:NAD+ oxidoreductase (EC 1.2.1.3), encoded by Bcep18194_A3314 or Bcep18194_A5745 or Bcep18194_A6492 or Bcep18194_B0380 or Bcep18194_B1988 or Bcep18194_B2311 or Bcep18194_B2693 or Bcep18194_C6749 or Bcep18194_C7342. KEGG R03869.
- H(+) + NADH(2-) + 2-methylacetoacetyl-CoA(4-) <=> (2S,3S)-3-hydroxy-2-methylbutanoyl-CoA(4-) + NAD(+) in the intracellular. (2S,3S)-3-hydroxy-2-methylbutanoyl-CoA:NAD+ oxidoreductase (EC 1.1.1.178, 1.1.1.35), encoded by Bcep18194_C7186. KEGG R04203.
- H2O + 2-methylbut-2-enoyl-CoA <=> (2S,3S)-3-hydroxy-2-methylbutanoyl-CoA(4-) in the intracellular. (2S,3S)-3-Hydroxy-2-methylbutanoyl-CoA hydro-liase (EC 4.2.1.17), encoded by Bcep18194_A3631 or Bcep18194_A6254 or Bcep18194_B1434 or Bcep18194_B1436 or Bcep18194_C7116 or Bcep18194_C7186. KEGG R04204.
- H(+) + NADH(2-) + NH4(+) + 4-methyl-2-oxopentanoate <=> L-leucine zwitterion + H2O + NAD(+) in the intracellular. L-leucine:NAD+ oxidoreductase (deaminating) (EC 1.4.1.9), encoded by Bcep18194_A5962. KEGG R01088.
- 4-methyl-2-oxopentanoate + L-glutamate <=> L-leucine zwitterion + 2-oxoglutarate in the intracellular. L-Leucine:2-oxoglutarate aminotransferase (EC 2.6.1.42, 2.6.1.6, 2.6.1.67), encoded by Bcep18194_A5962 or MetaCyc_GHLS_682_MONOMER or MetaCyc_GHLS_2849_MONOMER. KEGG R01090.
- 3-methyl-2-oxobutanoate + L-glutamate <=> L-valine zwitterion + 2-oxoglutarate in the intracellular. L-Valine:2-oxoglutarate aminotransferase (EC 2.6.1.42, 2.6.1.6), encoded by Bcep18194_A5962 or Bcep18194_A5156 or MetaCyc_GHLS_682_MONOMER or MetaCyc_GHLS_2849_MONOMER. KEGG R01214.
- 2-oxoglutarate + L-isoleucine zwitterion <=> (S)-3-methyl-2-oxovalerate + L-glutamate in the intracellular. L-Isoleucine:2-oxoglutarate aminotransferase (EC 2.6.1.42, 2.6.1.67), encoded by Bcep18194_A5962 or MetaCyc_GHLS_682_MONOMER or MetaCyc_GHLS_2849_MONOMER. KEGG R02199.
- H2O + L-isoleucine zwitterion + dioxygen <=> NH4(+) + hydrogen peroxide + (S)-3-methyl-2-oxovalerate in the intracellular. L-Isoleucine:oxygen oxidoreductase (deaminating) (EC 1.4.3.2), encoded by Bcep18194_A5962. KEGG R02197.
- H(+) + NADH(2-) + NH4(+) + 3-methyl-2-oxobutanoate <=> L-valine zwitterion + H2O + NAD(+) in the intracellular. L-Valine:NAD+ oxidoreductase(deaminating) (EC 1.4.1.23, 1.4.1.9), encoded by Bcep18194_A5156 or Bcep18194_A5962. KEGG R01434.
- 2-oxoglutarate + (S)-3-aminoisobutyric acid zwitterion <=> L-glutamate + (S)-methylmalonate semialdehyde in the intracellular. L-3-amino-isobutanoate:2-oxoglutarate aminotransferase (EC 2.6.1.22), encoded by MetaCyc_GHLS_3693_MONOMER. KEGG R04188.
- L-alanine zwitterion + (S)-methylmalonate semialdehyde <=> (S)-3-aminoisobutyric acid zwitterion + pyruvate in the intracellular. L-Alanine:3-oxopropanoate aminotransferase (EC 2.6.1.18), encoded by Bcep18194_B1698. KEGG R04187.
- H(+) + ADP + phosphate + 3-methylglutaconyl-CoA <=> ATP + 3-methylbut-2-enoyl-CoA + bicarbonate in the intracellular. 3-Methylcrotonoyl-CoA:carbon-dioxide ligase (ADP-forming) (EC 6.4.1.4), encoded by Bcep18194_B0424 or Bcep18194_B0426. KEGG R04138.
- H2O + 3-methylbut-2-enoyl-CoA <=> 3-hydroxyisovaleryl-CoA in the intracellular. 3-Hydroxyisopentyl-CoA hydro-lyase (EC 4.2.1.17), encoded by Bcep18194_A3631 or Bcep18194_A6254 or Bcep18194_B1434 or Bcep18194_B1436 or Bcep18194_C7116 or Bcep18194_C7186. KEGG R04137.
- H(+) + isovaleryl-CoA + FAD <=> H(+) + FADH2 + 3-methylbut-2-enoyl-CoA in the intracellular. 3-methylbutanoyl-CoA:(acceptor) 2,3-oxidoreductase (EC 1.3.8.4, 1.3.8.7, 1.3.99.10, 1.3.99.3), encoded by Bcep18194_B0423 or Bcep18194_B1442 or Bcep18194_B1805 or Bcep18194_B3035 or Bcep18194_C7425. KEGG R04095.
- H2O + methacrylyl-CoA <=> (S)-3-hydroxyisobutyryl-CoA in the intracellular. (S)-3-Hydroxyisobutyryl-CoA hydro-lyase (EC 4.2.1.17), encoded by Bcep18194_A3631 or Bcep18194_A6254 or Bcep18194_B1434 or Bcep18194_B1436 or Bcep18194_C7116 or Bcep18194_C7186. KEGG R04224.
- AH2 + methacrylyl-CoA <=> isobutyryl-CoA + an oxidized electron acceptor in the intracellular. 2-methylpropanoyl-CoA:(acceptor) 2,3-oxidoreductase (EC 1.3.8.1, 1.3.8.7, 1.3.99.-, 1.3.99.12), encoded by Bcep18194_B1442 or Bcep18194_B1805 or Bcep18194_B3035 or Bcep18194_C7425 or Bcep18194_A4177 or Bcep18194_B1438 or Bcep18194_B1754 or Bcep18194_C6872 or Bcep18194_C7492. KEGG R02661.
- AH2 + 2-methylbut-2-enoyl-CoA <=> 2-methylbutanoyl-CoA + an oxidized electron acceptor in the intracellular. (S)-2-methylbutanoyl-CoA:acceptor 2,3-oxidoreductase (EC 1.3.8.1, 1.3.8.7, 1.3.99.12, 1.3.99.2, 1.3.99.3), encoded by Bcep18194_B1442 or Bcep18194_B1805 or Bcep18194_B3035 or Bcep18194_C7425 or Bcep18194_A4177 or Bcep18194_B1438 or Bcep18194_B1754 or Bcep18194_C6872 or Bcep18194_C7492. KEGG R03172.